TCA cycle in Cutaneotrichosporon curvatum
Subsystem of iNP636_Coleaginosus_ATCC20509_mod_names_V2 (Waschina/cobrar), a genome-scale metabolic model of Cutaneotrichosporon curvatum. It holds 10 reactions and 15 genes.
The model file names no subsystems; reactions are grouped by the subsystem or pathway that their identifiers have in BiGG, VMH, KEGG or MetaCyc, so a group may be only a fragment of its pathway.

reaction | equation | compartment | EC | gene rule | PMID
oxoglutarate dehydrogenase (dihydrolipoamide S-succinyltransferase) | S(8)-succinyldihydrolipoamide + CoA -> dihydrolipoamide + succinyl-CoA | [mitochondrion] | - | g3291.t1 and g1182.t1 and g3329.t1 | -
succinate-CoA ligase (ADP-forming) | ADP + phosphate + succinyl-CoA <-> ATP + CoA + succinate | [mitochondrion] | - | g2084.t1 and g6223.t1 | -
fumarate reductase | FAD + succinate -> FADH2 + fumarate | [mitochondrion] | - | g3369.t1 and g3018.t1 and g1198.t1 and g1198.t1 | -
fumarase | fumarate + H2O <-> (S)-malate | [mitochondrion] | - | g5273.t1 | -
malate dehydrogenase | (S)-malate + NAD <-> H+ + NADH + oxaloacetate(2-) | [mitochondrion] | - | g7650.t1 | -
citrate synthase | acetyl-CoA + H2O + oxaloacetate(2-) -> citrate(3-) + CoA + H+ | [mitochondrion] | - | g846.t1 or g846.t1 | -
citrate to cis-aconitate(3-) | citrate(3-) <-> cis-aconitate(3-) + H2O | [mitochondrion] | - | g5600.t1 | -
cis-aconitate(3-) to isocitrate | cis-aconitate(3-) + H2O <-> isocitrate(3-) | [mitochondrion] | - | g5600.t1 | -
isocitrate dehydrogenase (NAD+) | isocitrate(3-) + NAD <-> 2-oxoglutarate + CO2 + NADH | [mitochondrion] | - | g893.t1 and g5721.t1 | -
isocitrate dehydrogenase (NADP+) | isocitrate(3-) + NADP(+) <-> 2-oxoglutarate + CO2 + NADPH | [mitochondrion] | - | g4275.t1 | -

Genes: g5600.t1, g846.t1, g5273.t1, g3369.t1, g3018.t1, g1198.t1, g893.t1, g5721.t1, g4275.t1, g7650.t1, g3291.t1, g1182.t1, g3329.t1, g2084.t1, g6223.t1